Pathway: Protein export - Haloterrigena salifodinae
KEGG pathway hsal03060
Organism: Haloterrigena salifodinae (Prokaryotes > Archaea > Methanobacteriota > Haloterrigena)
Genes are placed on KEGG's reference pathway by orthology. The organism may not use every step.
Class: Genetic Information Processing > Folding, sorting and degradation

The protein export is the active transport of proteins from the cytoplasm to the exterior of the cell, or to the periplasmic compartment in Gram-negative bacteria. The sec dependent pathway is the general protein export system that transports newly synthesized proteins into or across the cell membrane. The translocation channel is formed from a conserved trimeric membrane protein complex, called the Sec61/SecY complex. The twin-arginine translocation (Tat) pathway is another protein transport system that transports folded proteins in bacteria, archaea, and chloroplasts. Many Tat systems comprise three functionally different membrane proteins, TatA, TatB, and TatC, but TatA and TatE seem to have overlapping functions, with TatA having by far the more important role.

## Genes
JMJ58_10115: TRC40/GET3/ArsA family transport-energizing ATPase [K01551; EC 7.3.2.7, 7.3.-.-]
JMJ58_13425: ArsA family ATPase [K01551; EC 7.3.2.7, 7.3.-.-]
JMJ58_15735: TRC40/GET3/ArsA family transport-energizing ATPase [K01551; EC 7.3.2.7, 7.3.-.-]
ffs (JMJ58_03880): signal recognition particle 4.5S RNA [K01983]
secY (JMJ58_17730): preprotein translocase subunit SecY [K03076]
ffh (JMJ58_07910): signal recognition particle protein [K03106; EC 3.6.5.4]
ftsY (JMJ58_08020): fused signal recognition particle receptor [K03110]
JMJ58_15630: protein translocase SEC61 complex subunit gamma [K07342]
JMJ58_09330: S26 family signal peptidase [K13280; EC 3.4.21.89]
JMJ58_09335: S26 family signal peptidase [K13280; EC 3.4.21.89]
JMJ58_10810: signal peptidase I [K13280; EC 3.4.21.89]
JMJ58_11545: signal peptidase I [K13280; EC 3.4.21.89]
